Organism: Lichenibacterium ramalinae. Proteins placed by automatic annotation (unreviewed entries).

Sub-pathway: 7,8-dihydrofolate from 2-amino-4-hydroxy-6-hydroxymethyl-7,8-dihydropteridine diphosphate and 4-aminobenzoate
Step 2 of 2: tetrahydrofolate synthase (EC 6.3.2.17). Genes: D3272_15375 (A0A4Q2RBS1)
  (6S)-5,6,7,8-tetrahydrofolyl-(gamma-L-Glu)(n) + L-glutamate + ATP = (6S)-5,6,7,8-tetrahydrofolyl-(gamma-L-Glu)(n+1) + ADP + phosphate + H(+) [RHEA:10580]

Sub-pathway: 5,6,7,8-tetrahydrofolate from 7,8-dihydrofolate
Step 1 of 1: dihydrofolate reductase (EC 1.5.1.3). Genes: D3272_03930 (A0A4Q2RG81)
  (6S)-5,6,7,8-tetrahydrofolate + NADP(+) = 7,8-dihydrofolate + NADPH + H(+) [RHEA:15009]

Not placed at a step:
Other members. Genes: folK (D3272_02720, A0A4Q2RGC9)

Pathway: tetrahydrofolate biosynthesis (cofactor biosynthesis) in Lichenibacterium ramalinae.
